L-histidine biosynthesis in Paucihalobacter ruber

Class: Amino-acid biosynthesis. Proteins placed by automatic annotation (unreviewed entries).

Sub-pathway: L-histidine from 5-phospho-alpha-D-ribose 1-diphosphate
Step 1 of 9: ATP phosphoribosyltransferase (EC 2.4.2.17). Genes: hisG (FJ651_15035, A0A506PDM2)
  1-(5-phospho-beta-D-ribosyl)-ATP + diphosphate = 5-phospho-alpha-D-ribose 1-diphosphate + ATP [RHEA:18473]
Step 3 of 9: phosphoribosyl-AMP cyclohydrolase (EC 3.5.4.19); phosphoribosyl-ATP diphosphatase (EC 3.6.1.31). Genes: hisI (FJ651_14990, A0A506PCE4)
  1-(5-phospho-beta-D-ribosyl)-5'-AMP + H2O = 1-(5-phospho-beta-D-ribosyl)-5-[(5-phospho-beta-D-ribosylamino)methylideneamino]imidazole-4-carboxamide [RHEA:20049]
  1-(5-phospho-beta-D-ribosyl)-ATP + H2O = 1-(5-phospho-beta-D-ribosyl)-5'-AMP + diphosphate + H(+) [RHEA:22828]
Step 4 of 9: 1-(5-phosphoribosyl)-5-[(5-phosphoribosylamino)methylideneamino]imidazole-4-carboxamide isomerase (EC 5.3.1.16). Genes: hisA (FJ651_15005, A0A506PD31)
  1-(5-phospho-beta-D-ribosyl)-5-[(5-phospho-beta-D-ribosylamino)methylideneamino]imidazole-4-carboxamide = 5-[(5-phospho-1-deoxy-D-ribulos-1-ylimino)methylamino]-1-(5-phospho-beta-D-ribosyl)imidazole-4-carboxamide [RHEA:15469]
Step 5 of 9: imidazole glycerol-phosphate synthase (EC 4.3.2.10). Genes: hisF (FJ651_14995, A0A506PEJ9)
  5-[(5-phospho-1-deoxy-D-ribulos-1-ylimino)methylamino]-1-(5-phospho-beta-D-ribosyl)imidazole-4-carboxamide + L-glutamine = D-erythro-1-(imidazol-4-yl)glycerol 3-phosphate + 5-amino-1-(5-phospho-beta-D-ribosyl)imidazole-4-carboxamide + L-glutamate + H(+) [RHEA:24793]
Step 5 of 9: imidazole glycerol-phosphate synthase (EC 4.3.2.10); glutaminase (EC 3.5.1.2). Genes: hisH (FJ651_15015, A0A506PC08)
  5-[(5-phospho-1-deoxy-D-ribulos-1-ylimino)methylamino]-1-(5-phospho-beta-D-ribosyl)imidazole-4-carboxamide + L-glutamine = D-erythro-1-(imidazol-4-yl)glycerol 3-phosphate + 5-amino-1-(5-phospho-beta-D-ribosyl)imidazole-4-carboxamide + L-glutamate + H(+) [RHEA:24793]
  L-glutamine + H2O = L-glutamate + NH4(+) [RHEA:15889]
Step 6 of 9: imidazoleglycerol-phosphate dehydratase (EC 4.2.1.19); histidinol-phosphatase (EC 3.1.3.15). Genes: hisB (FJ651_15020, A0A506PEN0)
  D-erythro-1-(imidazol-4-yl)glycerol 3-phosphate = 3-(imidazol-4-yl)-2-oxopropyl phosphate + H2O [RHEA:11040]
  L-histidinol phosphate + H2O = L-histidinol + phosphate [RHEA:14465]
Step 7 of 9: histidinol-phosphate transaminase (EC 2.6.1.9). Genes: hisC (FJ651_15025, A0A506PCB3)
  L-histidinol phosphate + 2-oxoglutarate = 3-(imidazol-4-yl)-2-oxopropyl phosphate + L-glutamate [RHEA:23744]
Step 9 of 9: histidinol dehydrogenase (EC 1.1.1.23). Genes: hisD (FJ651_15030, A0A506PD88)
  L-histidinol + 2 NAD(+) + H2O = L-histidine + 2 NADH + 3 H(+) [RHEA:20641]
